Protein neddylation in Peltaster fructicola

Class: Protein modification. Proteins placed by automatic annotation (unreviewed entries).

Other members. Genes: AMS68_001347 (A0A6H0XMV9), AMS68_005073 (A0A6H0XY02)
